MapMan bin: RNA processing > organelle machinery > RNA modification > C-to-U RNA editing > PPR-type RNA editing factor activities > RNA editing factor (GRS1/EMP9)
Species: Trochodendron aralioides
Database: MapMan bin assignment (PLAZA 5.0)
Identifier: 16.11.3.3.4.37
Parent bin: RNA processing > organelle machinery > RNA modification > C-to-U RNA editing > PPR-type RNA editing factor activities

Genes assigned to this bin (1):
- TAR383G0410
